A KEGG organism pathway
Organism: Mesomycoplasma molare (Prokaryotes > Bacteria > Mycoplasmatota > Mesomycoplasma)
Projected from a reference pathway through KEGG orthologs, so not all of it need apply to this organism.
Only part of this genome's gene assignments is listed here.

Reactions
L-Aspartate => L-Asparagine. ATP + L-Aspartate + Ammonia <=> AMP + Diphosphate + L-Asparagine (R00483, EC 6.3.1.1). Catalysed by aspartate--ammonia ligase: asnA (NX772_00375).

The pathway described above: Cyanoamino acid metabolism - Mesomycoplasma molare
KEGG pathway mmol00460
Class: Metabolism > Metabolism of other amino acids
